A KEGG organism pathway
Organism: Stenotrophomonas sp. KCTC 12332 (Prokaryotes > Bacteria > other Gammaproteobacteria > Stenotrophomonas)
The steps and any description are KEGG's general ones. This genome's genes are matched to them by orthology.

## Reaction sequence 1
(1) Pyruvate + Thiamin diphosphate => 2-(alpha-Hydroxyethyl)thiamine diphosphate. Pyruvate + Thiamin diphosphate <=> 2-(alpha-Hydroxyethyl)thiamine diphosphate + CO2 (R00014, EC 1.2.4.1). Catalysed by pyruvate dehydrogenase E1 component: aceE (AXG53_15205).
(2) 2-(alpha-Hydroxyethyl)thiamine diphosphate + Enzyme N6-(lipoyl)lysine <=> [Dihydrolipoyllysine-residue acetyltransferase] S-acetyldihydrolipoyllysine + Thiamin diphosphate (R03270, EC 1.2.4.1). Catalysed by pyruvate dehydrogenase E1 component: aceE.
(3) [Dihydrolipoyllysine-residue acetyltransferase] S-acetyldihydrolipoyllysine <=> Acetyl-CoA + Enzyme N6-(dihydrolipoyl)lysine. Acetyl-CoA + Enzyme N6-(dihydrolipoyl)lysine <=> CoA + [Dihydrolipoyllysine-residue acetyltransferase] S-acetyldihydrolipoyllysine (R02569, EC 2.3.1.12). Catalysed by pyruvate dehydrogenase E2 component (dihydrolipoyllysine-residue acetyltransferase): AXG53_06780.
- Alternative to steps 1-3: Pyruvate => Acetyl-CoA. Pyruvate + CoA + NAD+ <=> Acetyl-CoA + CO2 + NADH + H+ (R00209, EC 1.2.1.104). Catalysed by pyruvate dehydrogenase E1 component: aceE; dihydrolipoyl dehydrogenase: AXG53_01495, AXG53_06770; pyruvate dehydrogenase E2 component (dihydrolipoyllysine-residue acetyltransferase): AXG53_06780.
(4) Enzyme N6-(dihydrolipoyl)lysine <=> Enzyme N6-(lipoyl)lysine. Enzyme N6-(dihydrolipoyl)lysine + NAD+ <=> Enzyme N6-(lipoyl)lysine + NADH + H+ (R07618, EC 1.8.1.4). Catalysed by dihydrolipoyl dehydrogenase: AXG53_01495, AXG53_06770.

## Reaction sequence 2
(1) Phosphoenolpyruvate + CO2 => Oxaloacetate. Orthophosphate + Oxaloacetate <=> H2O + Phosphoenolpyruvate + CO2 (R00345, EC 4.1.1.31). Catalysed by phosphoenolpyruvate carboxylase: AXG53_14190.
(2) Oxaloacetate <=> (S)-Malate. (S)-Malate + NAD+ <=> Oxaloacetate + NADH + H+ (R00342, EC 1.1.1.37). Catalysed by malate dehydrogenase: AXG53_13365.

## Further reactions
- (S)-Malate <=> Pyruvate + CO2. (S)-Malate + NADP+ <=> Pyruvate + CO2 + NADPH + H+ (R00216, EC 1.1.1.40). Catalysed by malate dehydrogenase (oxaloacetate-decarboxylating)(NADP+): AXG53_05675.
- Acetyl phosphate <=> Acetate. ATP + Acetate <=> ADP + Acetyl phosphate (R00315, EC 2.7.2.1). Catalysed by acetate kinase: AXG53_00145.
- Pyruvate <=> Phosphoenolpyruvate. ATP + Pyruvate + H2O <=> AMP + Phosphoenolpyruvate + Orthophosphate (R00199, EC 2.7.9.2). Catalysed by pyruvate, water dikinase: AXG53_00895.
- Phosphoenolpyruvate => Pyruvate. ATP + Pyruvate <=> ADP + Phosphoenolpyruvate (R00200, EC 2.7.1.40). Catalysed by pyruvate kinase: AXG53_05065.
- Acetate <=> Acetyl adenylate. ATP + Acetate <=> Diphosphate + Acetyl adenylate (R00316, EC 6.2.1.1). Catalysed by acetyl-CoA synthetase: AXG53_17320.
- Acetyl adenylate <=> Acetyl-CoA. Acetyl adenylate + CoA <=> AMP + Acetyl-CoA (R00236, EC 6.2.1.1). Catalysed by acetyl-CoA synthetase: AXG53_17320.
- Acetyl-CoA => Acetoacetyl-CoA. 2 Acetyl-CoA <=> CoA + Acetoacetyl-CoA (R00238, EC 2.3.1.9). Catalysed by acetyl-CoA C-acetyltransferase: AXG53_11470, AXG53_18610.
- Acetyl-CoA => (S)-Malate. (S)-Malate + CoA <=> Acetyl-CoA + H2O + Glyoxylate (R00472, EC 2.3.3.9). Catalysed by malate synthase: AXG53_16730.
- Acetate <=> Acetyl-CoA. Succinyl-CoA + Acetate <=> Acetyl-CoA + Succinate (R10343, EC 2.8.3.18). Catalysed by succinyl-CoA:acetate CoA-transferase: AXG53_06860.
- Acetyl-CoA => Malonyl-CoA. ATP + Acetyl-CoA + HCO3- <=> ADP + Orthophosphate + Malonyl-CoA (R00742, EC 6.4.1.2). Catalysed by acetyl-CoA carboxylase, biotin carboxylase subunit: AXG53_15540; acetyl-CoA carboxylase carboxyl transferase subunit alpha: AXG53_03370; acetyl-CoA carboxylase carboxyl transferase subunit beta: AXG53_10700; acetyl-CoA carboxylase biotin carboxyl carrier protein: AXG53_15535.
- Acetyl-CoA => alpha-Isopropylmalate. alpha-Isopropylmalate + CoA <=> Acetyl-CoA + 3-Methyl-2-oxobutanoic acid + H2O (R01213, EC 2.3.3.13). Catalysed by 2-isopropylmalate synthase: AXG53_05580.
- Pyruvate <=> (R)-Lactate. (R)-Lactate + Quinone <=> Pyruvate + Hydroquinone (R11591, EC 1.1.5.12). Catalysed by D-lactate dehydrogenase (quinone): AXG53_16755.
- (R)-Lactate <=> Pyruvate. (R)-Lactate + NAD+ <=> Pyruvate + NADH + H+ (R00704, EC 1.1.1.28). Catalysed by D-lactate dehydrogenase (quinone): AXG53_16755.
- Phosphoenolpyruvate => Pyruvate. Nucleoside triphosphate + Pyruvate <=> NDP + Phosphoenolpyruvate (R02320, EC 2.7.1.40). Catalysed by pyruvate kinase: AXG53_05065.
- (S)-Malate <=> Fumarate. (S)-Malate <=> Fumarate + H2O (R01082, EC 4.2.1.2). Catalysed by fumarate hydratase, class I: AXG53_00985; fumarate hydratase, class II: aspA (AXG53_01465).
- (S)-Lactate => Pyruvate. (S)-Lactate + 2 Ferricytochrome c <=> Pyruvate + 2 Ferrocytochrome c + 2 H+ (R00196, EC 1.1.2.3). Catalysed by L-lactate dehydrogenase (cytochrome): lldD (AXG53_16760).
- Ethanol <=> Acetaldehyde. Ethanol + NADP+ <=> Acetaldehyde + NADPH + H+ (R00746, EC 1.1.1.2). Catalysed by alcohol dehydrogenase (NADP+): AXG53_00735.
- Acetaldehyde <=> Acetate. Acetaldehyde + NADP+ + H2O <=> Acetate + NADPH + H+ (R00711, EC 1.2.1.-). Catalysed by aldehyde dehydrogenase: AXG53_17780.
- Ethanol <=> Acetaldehyde. Ethanol + NAD+ <=> Acetaldehyde + NADH + H+ (R00754, EC 1.1.1.1). Catalysed by S-(hydroxymethyl)glutathione dehydrogenase / alcohol dehydrogenase: AXG53_05810; alcohol dehydrogenase, propanol-preferring: AXG53_17785.
- (R)-S-Lactoylglutathione => (R)-Lactate. (R)-S-Lactoylglutathione + H2O <=> Glutathione + (R)-Lactate (R01736, EC 3.1.2.6). Catalysed by hydroxyacylglutathione hydrolase: AXG53_13035.
- (R)-S-Lactoylglutathione <=> Methylglyoxal. (R)-S-Lactoylglutathione <=> Glutathione + Methylglyoxal (R02530, EC 4.4.1.5). Catalysed by lactoylglutathione lyase: AXG53_06630.

## Other genes on the map
- AXG53_10775: D-glycerate dehydrogenase [K00090; EC 1.1.1.79, 1.1.1.81, 1.1.1.215]

## Compounds on the reference map, across all species
Pyruvate; Acetyl-CoA; Acetate; Oxaloacetate; Succinate; Formate; Thiamin diphosphate; Phosphoenolpyruvate; Malonyl-CoA; Acetaldehyde; Fumarate; (S)-Malate; (S)-Lactate; Acetyl phosphate; (R)-Lactate; Acetoacetyl-CoA; (S)-Lactaldehyde; Ethanol; Methylglyoxal; (R)-Lactaldehyde; (R)-2-Hydroxybutane-1,2,4-tricarboxylate; (R)-2-Ethylmalate; alpha-Isopropylmalate; Acetylenedicarboxylate; (R)-S-Lactoylglutathione; 2-Hydroxyethylenedicarboxylate; 2-(alpha-Hydroxyethyl)thiamine diphosphate; Acetyl adenylate; 2-Propylmalate; Enzyme N6-(lipoyl)lysine; Enzyme N6-(dihydrolipoyl)lysine; [Dihydrolipoyllysine-residue acetyltransferase] S-acetyldihydrolipoyllysine

The pathway described above: Pyruvate metabolism - Stenotrophomonas sp. KCTC 12332
KEGG pathway stek00620
Class: Metabolism > Carbohydrate metabolism

## Modules complete in this genome
- CAM (Crassulacean acid metabolism), dark (M00168)
- Pyruvate oxidation, pyruvate => acetyl-CoA (M00307)

## Related pathways
- Glycolysis / Gluconeogenesis; Citrate cycle (TCA cycle); Fatty acid biosynthesis; Alanine, aspartate and glutamate metabolism; Glycine, serine and threonine metabolism; Valine, leucine and isoleucine biosynthesis; Lysine biosynthesis; Glyoxylate and dicarboxylate metabolism; Propanoate metabolism; Butanoate metabolism; Nicotinate and nicotinamide metabolism
